Organism: Dubosiella newyorkensis. Proteins placed by automatic annotation (unreviewed entries).

Member: glucose-6-phosphate isomerase (EC 5.3.1.9). Genes: pgi (BO225_08775, A0A1U7NLB6)
  alpha-D-glucose 6-phosphate = beta-D-fructose 6-phosphate [RHEA:11816]
Member: triose-phosphate isomerase (EC 5.3.1.1). Genes: tpiA (BO225_10015, A0A1U7NKH0)
  D-glyceraldehyde 3-phosphate = dihydroxyacetone phosphate [RHEA:18585]

Pathway: gluconeogenesis (carbohydrate biosynthesis) in Dubosiella newyorkensis.
